Hydrogen sulfide biosynthesis in Streptomyces turgidiscabies Car8

Class: Sulfur metabolism. Proteins placed by automatic annotation (unreviewed entries).

Sub-pathway: sulfite from sulfate
Step 2 of 3: adenylyl-sulfate kinase (EC 2.7.1.25). Genes: cysC_1 (STRTUCAR8_08438, L7EXC3), cysC_2 (STRTUCAR8_08217, L7FC58)
  adenosine 5'-phosphosulfate + ATP = 3'-phosphoadenylyl sulfate + ADP + H(+) [RHEA:24152]
